# Mismatch repair - Burkholderia orbicola
KEGG pathway bcm03430
Organism: Burkholderia orbicola (Prokaryotes > Bacteria > Betaproteobacteria > Burkholderia)
Genes are placed on KEGG's reference pathway by orthology. The organism may not use every step.
Class: Genetic Information Processing > Replication and repair

## Genes
  Bcenmc03_2107: DNA mismatch repair protein MutS [K03555]
  Bcenmc03_0734: DNA mismatch repair protein MutL [K03572]
  Bcenmc03_1420: UvrD/REP helicase [K03657; EC 5.6.2.4]
  Bcenmc03_2568: exodeoxyribonuclease VII, large subunit [K03601; EC 3.1.11.6]
  Bcenmc03_3650: exodeoxyribonuclease VII, small subunit [K03602; EC 3.1.11.6]
  Bcenmc03_2134: single-stranded-DNA-specific exonuclease RecJ [K07462; EC 3.1.-.-]
  Bcenmc03_2788: single-strand binding protein [K03111]
  Bcenmc03_2336: DNA polymerase III, alpha subunit [K02337; EC 2.7.7.7]
  Bcenmc03_0002: DNA polymerase III, beta subunit [K02338; EC 2.7.7.7]
  Bcenmc03_1851: DNA polymerase III, subunits gamma and tau [K02343; EC 2.7.7.7]
  Bcenmc03_0623: DNA polymerase III, delta subunit [K02340; EC 2.7.7.7]
  Bcenmc03_1915: DNA polymerase III, delta prime subunit [K02341; EC 2.7.7.7]
  Bcenmc03_0966: DNA polymerase III, epsilon subunit [K02342; EC 2.7.7.7]
  Bcenmc03_1255: DNA polymerase III, epsilon subunit [K02342; EC 2.7.7.7]
  Bcenmc03_2007: DNA polymerase III, epsilon subunit [K02342; EC 2.7.7.7]
  Bcenmc03_2470: DNA polymerase III chi subunit HolC [K02339; EC 2.7.7.7]
  Bcenmc03_2044: DNA ligase, NAD-dependent [K01972; EC 6.5.1.2]
